# One carbon pool by folate - Sordaria macrospora
KEGG pathway smp00670
Organism: Sordaria macrospora (Eukaryotes > Fungi > Ascomycetes > Sordariomycetes)
Projected from a reference pathway through KEGG orthologs, so not all of it need apply to this organism.
Class: Metabolism > Metabolism of cofactors and vitamins

[C1-unit interconversion, eukaryotes (module M00141, complete in this genome)]
(1) Tetrahydrofolate <=> 5,10-Methylenetetrahydrofolate. 5,10-Methylenetetrahydrofolate + Glycine + H2O <=> Tetrahydrofolate + L-Serine (R00945, EC 2.1.2.1). Catalysed by glycine hydroxymethyltransferase: SMAC_03713, SMAC_07643.
(2) 5,10-Methylenetetrahydrofolate <=> 5,10-Methenyltetrahydrofolate. 5,10-Methylenetetrahydrofolate + NADP+ <=> 5,10-Methenyltetrahydrofolate + NADPH (R01220, EC 1.5.1.5). Catalysed by methylenetetrahydrofolate dehydrogenase (NADP+) / methenyltetrahydrofolate cyclohydrolase / formyltetrahydrofolate synthetase: SMAC_06300. Alternatively: 5,10-Methylenetetrahydrofolate + NAD+ <=> 5,10-Methenyltetrahydrofolate + NADH (R01218, EC 1.5.1.15). Catalysed by methylenetetrahydrofolate dehydrogenase (NAD+): SMAC_00239.
(3) 5,10-Methenyltetrahydrofolate <=> 10-Formyltetrahydrofolate. 5,10-Methenyltetrahydrofolate + H2O <=> 10-Formyltetrahydrofolate + H+ (R01655, EC 3.5.4.9). Catalysed by methylenetetrahydrofolate dehydrogenase (NADP+) / methenyltetrahydrofolate cyclohydrolase / formyltetrahydrofolate synthetase: SMAC_06300.
(4) 10-Formyltetrahydrofolate <=> Tetrahydrofolate. Tetrahydrofolate + Formate + ATP <=> ADP + Orthophosphate + 10-Formyltetrahydrofolate (R00943, EC 6.3.4.3). Catalysed by methylenetetrahydrofolate dehydrogenase (NADP+) / methenyltetrahydrofolate cyclohydrolase / formyltetrahydrofolate synthetase: SMAC_06300.

[Further reactions]
Tetrahydrofolate <=> 5,10-Methylenetetrahydrofolate. [Protein]-S8-aminomethyldihydrolipoyllysine + Tetrahydrofolate <=> Dihydrolipoylprotein + 5,10-Methylenetetrahydrofolate + Ammonia (R04125, EC 2.1.2.10). Catalysed by glycine cleavage system T protein (aminomethyltransferase): SMAC_04291.
5,10-Methylenetetrahydrofolate => 5-Methyltetrahydrofolate. 5-Methyltetrahydrofolate + NADP+ <=> 5,10-Methylenetetrahydrofolate + NADPH + H+ (R01224, EC 1.5.1.53). Catalysed by methylenetetrahydrofolate reductase (NADPH): SMAC_00862, SMAC_06582.
5,10-Methylenetetrahydrofolate <=> Dihydrofolate. dUMP + 5,10-Methylenetetrahydrofolate <=> Dihydrofolate + dTMP (R02101, EC 2.1.1.45). Catalysed by thymidylate synthase: SMAC_05698.
Dihydrofolate <=> Tetrahydrofolate. Tetrahydrofolate + NAD+ <=> Dihydrofolate + NADH + H+ (R00936, EC 1.5.1.3). Catalysed by dihydrofolate reductase: SMAC_00145.
Dihydrofolate <=> Tetrahydrofolate. Tetrahydrofolate + NADP+ <=> Dihydrofolate + NADPH + H+ (R00939, EC 1.5.1.3). Catalysed by dihydrofolate reductase: SMAC_00145.
5,10-Methenyltetrahydrofolate => Folinic acid. Folinic acid <=> 5,10-Methenyltetrahydrofolate + H2O (R02300, EC 2.1.2.10). Catalysed by glycine cleavage system T protein (aminomethyltransferase): SMAC_04291.
Folinic acid => 5,10-Methenyltetrahydrofolate. ATP + Folinic acid + H+ <=> ADP + Orthophosphate + 5,10-Methenyltetrahydrofolate (R02301, EC 6.3.3.2). Catalysed by 5-formyltetrahydrofolate cyclo-ligase: SMAC_00995.
5,10-Methenyltetrahydrofolate => Tetrahydrofolate. 5'-Phosphoribosylglycinamide + 5,10-Methenyltetrahydrofolate + H2O <=> 5'-Phosphoribosyl-N-formylglycinamide + Tetrahydrofolate (R04326, EC 2.1.2.2). Catalysed by phosphoribosylglycinamide formyltransferase: SMAC_01524.
10-Formyltetrahydrofolate => Tetrahydrofolate. 10-Formyltetrahydrofolate + H2O <=> Formate + Tetrahydrofolate (R00944, EC 3.5.1.10). Catalysed by formyltetrahydrofolate deformylase: SMAC_08524.
10-Formyltetrahydrofolate => Tetrahydrofolate. L-Methionyl-tRNA + 10-Formyltetrahydrofolate <=> Tetrahydrofolate + N-Formylmethionyl-tRNA (R03940, EC 2.1.2.9). Catalysed by methionyl-tRNA formyltransferase: SMAC_05574.
10-Formyltetrahydrofolate <=> Tetrahydrofolate. 10-Formyltetrahydrofolate + 5'-Phosphoribosylglycinamide <=> Tetrahydrofolate + 5'-Phosphoribosyl-N-formylglycinamide (R04325, EC 2.1.2.2). Catalysed by phosphoribosylglycinamide formyltransferase: SMAC_01524.
10-Formyltetrahydrofolate <=> Tetrahydrofolate. 10-Formyltetrahydrofolate + 1-(5'-Phosphoribosyl)-5-amino-4-imidazolecarboxamide <=> Tetrahydrofolate + 1-(5'-Phosphoribosyl)-5-formamido-4-imidazolecarboxamide (R04560, EC 2.1.2.3). Catalysed by phosphoribosylaminoimidazolecarboxamide formyltransferase / IMP cyclohydrolase: SMAC_05730.
Folate => Tetrahydrofolate. Tetrahydrofolate + 2 NAD+ <=> Folate + 2 NADH + 2 H+ (R00937, EC 1.5.1.3). Catalysed by dihydrofolate reductase: SMAC_00145.
Folate => Tetrahydrofolate. Tetrahydrofolate + 2 NADP+ <=> Folate + 2 NADPH + 2 H+ (R00940, EC 1.5.1.3). Catalysed by dihydrofolate reductase: SMAC_00145.
Folate <=> Dihydrofolate. Dihydrofolate + NAD+ <=> Folate + NADH + H+ (R02235, EC 1.5.1.3). Catalysed by dihydrofolate reductase: SMAC_00145.
Folate <=> Dihydrofolate. Dihydrofolate + NADP+ <=> Folate + NADPH + H+ (R02236, EC 1.5.1.3). Catalysed by dihydrofolate reductase: SMAC_00145.

[Modules complete in this genome]
Methionine degradation (M00035)
C1-unit interconversion, eukaryotes (M00141)
Cysteine biosynthesis, homocysteine + serine => cysteine (M00338)
Glycine cleavage system (M00621)
